Lipoprotein biosynthesis (signal peptide cleavage) in Candidatus Nesciobacter abundans

Class: Protein modification. Proteins placed by automatic annotation (unreviewed entries).

Other members. Genes: lspA (FZC36_00980, A0A5C0UGS3)
